A KEGG organism pathway
Organism: Streptomyces phaeolivaceus (Prokaryotes > Bacteria > Actinomycetota > Streptomyces)
Genes are placed on KEGG's reference pathway by orthology. The organism may not use every step.

Genes
F9278_14185: ATP-dependent helicase [K03657; EC 5.6.2.4]
pcrA (F9278_31190): DNA helicase PcrA [K03657; EC 5.6.2.4]
F9278_33000: ATP-dependent helicase [K03657; EC 5.6.2.4]
F9278_33020: ATP-dependent DNA helicase UvrD2 [K03657; EC 5.6.2.4]
F9278_32490: exodeoxyribonuclease VII large subunit [K03601; EC 3.1.11.6]
F9278_32485: exodeoxyribonuclease VII small subunit [K03602; EC 3.1.11.6]
F9278_14620: single-stranded DNA-binding protein [K03111]
F9278_24490: single-stranded DNA-binding protein [K03111]
dnaE (F9278_10605): DNA polymerase III subunit alpha [K02337; EC 2.7.7.7]
F9278_24340: DNA polymerase III subunit beta [K02338; EC 2.7.7.7]
F9278_40525: MerR family transcriptional regulator [K02338; EC 2.7.7.7]
F9278_22865: DNA polymerase III subunit gamma and tau [K02343; EC 2.7.7.7]
holA (F9278_13970): DNA polymerase III subunit delta [K02340; EC 2.7.7.7]
F9278_27335: DNA polymerase III subunit delta' [K02341; EC 2.7.7.7]
F9278_07140: 3'-5' exonuclease [K02342; EC 2.7.7.7]
F9278_09085: DEDDh family exonuclease [K02342; EC 2.7.7.7]
F9278_15765: DNA polymerase III subunit epsilon [K02342; EC 2.7.7.7]
F9278_38150: 3'-5' exonuclease [K02342; EC 2.7.7.7]
ligA (F9278_03115): NAD-dependent DNA ligase LigA [K01972; EC 6.5.1.2]
ligA (F9278_34860): NAD-dependent DNA ligase LigA [K01972; EC 6.5.1.2]

This pathway is Mismatch repair - Streptomyces phaeolivaceus.
KEGG pathway sphv03430
Class: Genetic Information Processing > Replication and repair
